EMBL GEMs Methylacidiphilum kamchatkense Kam1: Histidine metabolism
Organism: Methylacidiphilum kamchatkense Kam1
9 reactions and 11 genes.
The model file names no subsystems; reactions are grouped by the subsystem or pathway that their identifiers have in BiGG, VMH, KEGG or MetaCyc, so a group may be only a fragment of its pathway.

- H2O + L-Histidinol phosphate -> L-Histidinol + Phosphate in the cytosol. Histidinol-phosphatase (EC 3.1.3.15), encoded by WP_039721214.1 or WP_039721688.1 or WP_039722137.1 or WP_079254250.1.
- H2O + L-Histidinol + 2 NAD+ -> 3 H+ + L-Histidine + 2 NADH in the cytosol. Histidinol dehydrogenase (EC 1.1.1.23), encoded by WP_039720907.1.
- ATP + Alpha-D-Ribose 5-phosphate <-> AMP + H+ + 5-Phospho-alpha-D-ribose 1-diphosphate in the cytosol. Phosphoribosylpyrophosphate synthetase (EC 2.7.6.1), encoded by WP_039721852.1.
- ATP + 5-Phospho-alpha-D-ribose 1-diphosphate -> Diphosphate + 1-(5-Phosphoribosyl)-ATP in the cytosol. ATP phosphoribosyltransferase (EC 2.4.2.17), encoded by WP_039721863.1.
- H2O + 1-(5-Phosphoribosyl)-ATP -> H+ + Diphosphate + 1-(5-Phosphoribosyl)-AMP in the cytosol. Phosphoribosyl-ATP pyrophosphatase (EC 3.6.1.31), encoded by WP_039721541.1.
- H2O + 1-(5-Phosphoribosyl)-AMP -> 1-(5-Phosphoribosyl)-5-[(5-phosphoribosylamino)methylideneamino]imidazole-4-carboxamide in the cytosol. Phosphoribosyl-AMP cyclohydrolase (EC 3.5.4.19), encoded by WP_039721541.1.
- 1-(5-Phosphoribosyl)-5-[(5-phosphoribosylamino)methylideneamino]imidazole-4-carboxamide <-> 5-[(5-phospho-1-deoxyribulos-1-ylamino)methylideneamino]-1-(5-phosphoribosyl)imidazole-4-carboxamide in the cytosol. 1-(5-phosphoribosyl)-5-[(5-phosphoribosylamino)methylideneamino)imidazole-4-carboxamide isomerase (EC 5.3.1.16), encoded by WP_079254281.1.
- L-Glutamine + 5-[(5-phospho-1-deoxyribulos-1-ylamino)methylideneamino]-1-(5-phosphoribosyl)imidazole-4-carboxamide -> 5-Amino-1-(5-Phospho-D-ribosyl)imidazole-4-carboxamide + D-erythro-1-(Imidazol-4-yl)glycerol 3-phosphate + L-Glutamate + H+ in the cytosol. Imidazole-glycerol-3-phosphate synthase (EC 4.1.3.-), encoded by WP_039721430.1 or (WP_039721430.1 and WP_052250526.1).
- D-erythro-1-(Imidazol-4-yl)glycerol 3-phosphate -> H2O + 3-(Imidazol-4-yl)-2-oxopropyl phosphate in the cytosol. Imidazoleglycerol-phosphate dehydratase (EC 4.2.1.19), encoded by WP_079254250.1.

Genes: WP_039721863.1, WP_039720907.1, WP_039721214.1, WP_039721688.1, WP_039722137.1, WP_079254250.1, WP_039721430.1, WP_052250526.1, WP_039721541.1, WP_079254281.1, WP_039721852.1